Glutathione biosynthesis in Shewanella pealeana ATCC 700345

Class: Sulfur metabolism. Proteins placed by automatic annotation (unreviewed entries).

Sub-pathway: glutathione from L-cysteine and L-glutamate
Step 2 of 2: glutathione synthase (EC 6.3.2.3). Genes: gshB (Spea_0599, A8H040), gshB (Spea_3221, A8H7K0)
  gamma-L-glutamyl-L-cysteine + glycine + ATP = glutathione + ADP + phosphate + H(+) [RHEA:13557]

Not placed at a step:
Other members. Genes: Spea_2295 (A8H4X8)
